Riboflavin biosynthesis in Momordica charantia

Class: Cofactor biosynthesis. Proteins placed by automatic annotation (unreviewed entries).

Sub-pathway: 5-amino-6-(D-ribitylamino)uracil from GTP
Step 1 of 4: GTP cyclohydrolase II (EC 3.5.4.25). Genes: LOC111011529 (A0A6J1CIP4), LOC111011578 (A0A6J1CJJ0), LOC111024475 (A0A6J1DXS1), LOC111025642 (A0A6J1DY85)
  GTP + 4 H2O = 2,5-diamino-6-hydroxy-4-(5-phosphoribosylamino)-pyrimidine + formate + 2 phosphate + 3 H(+) [RHEA:23704]
Step 3 of 4. Genes: LOC111018288 (A0A6J1D8A8)
  5-amino-6-(5-phospho-D-ribosylamino)uracil + H2O = 5,6-diaminouracil + D-ribose 5-phosphate [RHEA:55020]
  2,5-diamino-6-hydroxy-4-(5-phosphoribosylamino)-pyrimidine + H2O = 2,5,6-triamino-4-hydroxypyrimidine + D-ribose 5-phosphate [RHEA:23436]

Sub-pathway: riboflavin from 2-hydroxy-3-oxobutyl phosphate and 5-amino-6-(D-ribitylamino)uracil
Step 1 of 2: 6,7-dimethyl-8-ribityllumazine synthase (EC 2.5.1.78). Genes: L0C9N6
  (2S)-2-hydroxy-3-oxobutyl phosphate + 5-amino-6-(D-ribitylamino)uracil = 6,7-dimethyl-8-(1-D-ribityl)lumazine + phosphate + 2 H2O + H(+) [RHEA:26152]

Not placed at a step:
Other members. Genes: LOC111005179 (A0A6J1BTF6), LOC111018262 (A0A6J1D8N0), LOC111023071 (A0A6J1DPP6)
